Organism: Panicum hallii
Source: MapMan bin assignment (PLAZA 5.0)

Genes assigned to this bin (1):
- Pahal.2G101700

MapMan bin: Protein translocation > nucleus > nucleocytoplasmic transport > nuclear pore complex (NPC) > central subcomplex > nucleoporin (NUP54)
Identifier: 23.5.1.1.6.4
Parent bin: Protein translocation > nucleus > nucleocytoplasmic transport > nuclear pore complex (NPC) > central subcomplex
